Pathway: Thiamine metabolism - Segatella hominis
KEGG pathway shoi00730
Organism: Segatella hominis (Prokaryotes > Bacteria > Bacteroidota > Segatella)
Projected from a reference pathway through KEGG orthologs, so not all of it need apply to this organism.
Only part of this genome's gene assignments is listed here.
Class: Metabolism > Metabolism of cofactors and vitamins

## Reactions
  L-Tyrosine => Iminoglycine. L-Tyrosine + S-Adenosyl-L-methionine + Reduced acceptor <=> Iminoglycine + 4-Cresol + 5'-Deoxyadenosine + L-Methionine + Acceptor (R10246, EC 4.1.99.19). Catalysed by 2-iminoacetate synthase: thiH (KUA50_005325).
  1-Deoxy-D-xylulose 5-phosphate + Iminoglycine + Thiocarboxy-[sulfur-carrier protein] => 2-[(2R,5Z)-2-Carboxy-4-methylthiazol-5(2H)-ylidene]ethyl phosphate. 1-Deoxy-D-xylulose 5-phosphate + Iminoglycine + Thiocarboxy-[sulfur-carrier protein] <=> 2-[(2R,5Z)-2-Carboxy-4-methylthiazol-5(2H)-ylidene]ethyl phosphate + Sulfur-carrier protein + 2 H2O (R10247, EC 2.8.1.10). Catalysed by thiazole synthase: KUA50_005315.
  Aminoimidazole ribotide => 4-Amino-2-methyl-5-(phosphooxymethyl)pyrimidine. Aminoimidazole ribotide + S-Adenosyl-L-methionine <=> 4-Amino-2-methyl-5-(phosphooxymethyl)pyrimidine + 5'-Deoxyadenosine + L-Methionine + Formate + CO (R03472, EC 4.1.99.17). Catalysed by phosphomethylpyrimidine synthase: thiC (KUA50_005320).
  Thiamin monophosphate => Thiamin diphosphate. ATP + Thiamin monophosphate <=> ADP + Thiamin diphosphate (R00617, EC 2.7.4.16). Catalysed by thiamine-monophosphate kinase: thiL (KUA50_001315).
  Thiamin monophosphate => Thiamine. Thiamin monophosphate + H2O <=> Thiamine + Orthophosphate (R02135, EC 3.1.3.100). Catalysed by ribosome biogenesis GTPase / thiamine phosphate phosphatase: rsgA (KUA50_008315).
  Thiamin diphosphate => Thiamin monophosphate. Thiamin diphosphate + H2O <=> Thiamin monophosphate + Orthophosphate (R00615, EC 3.6.1.-). Catalysed by ribosome biogenesis GTPase / thiamine phosphate phosphatase: rsgA.
  D-Glyceraldehyde 3-phosphate + Pyruvate => 1-Deoxy-D-xylulose 5-phosphate. Pyruvate + D-Glyceraldehyde 3-phosphate <=> 1-Deoxy-D-xylulose 5-phosphate + CO2 (R05636, EC 2.2.1.7). Catalysed by 1-deoxy-D-xylulose-5-phosphate synthase: KUA50_005850, dxs (KUA50_009005).
